MapMan bin: Protein homeostasis > ubiquitin-proteasome system > 26S proteasome > 19S regulatory particle > non-ATPase components > regulatory component RPN2
Species: Daucus carota
Database: MapMan bin assignment (PLAZA 5.0)
Identifier: 19.2.5.2.2.2
Parent bin: Protein homeostasis > ubiquitin-proteasome system > 26S proteasome > 19S regulatory particle > non-ATPase components

Genes assigned to this bin (2):
- DCAR_026606
- DCAR_024479
